A KEGG organism pathway
Organism: Entomospira entomophila (Prokaryotes > Bacteria > Spirochaetota > Entomospira)
The steps and any description are KEGG's general ones. This genome's genes are matched to them by orthology.
Only part of this genome's gene assignments is listed here.

[Reaction sequence 1 (genes listed for only part of it)]
(1) D-Glucose 1-phosphate => dTDP-glucose. Reaction R02328.
(2) dTDP-glucose => dTDP-4-oxo-6-deoxy-D-glucose. dTDP-glucose <=> dTDP-4-oxo-6-deoxy-D-glucose + H2O (R06513, EC 4.2.1.46). Catalysed by dTDP-glucose 4,6-dehydratase: rfbB (PVA45_03030).
(3) dTDP-4-oxo-6-deoxy-D-glucose <=> dTDP-4-dehydro-beta-L-rhamnose (R06514, EC 5.1.3.13). Catalysed by dTDP-4-dehydrorhamnose 3,5-epimerase: rfbC (PVA45_02345).
(4) dTDP-4-dehydro-beta-L-rhamnose => dTDP-L-rhamnose. dTDP-L-rhamnose + NADP+ <=> dTDP-4-dehydro-beta-L-rhamnose + NADPH + H+ (R02777, EC 1.1.1.133). Catalysed by dTDP-4-dehydrorhamnose reductase: rfbD (PVA45_02340).

The pathway described above: Polyketide sugar unit biosynthesis - Entomospira entomophila
KEGG pathway eet00523
Class: Metabolism > Metabolism of terpenoids and polyketides
